Carbohydrate-active enzymes of one genome, by CAZy family (locus or protein name [GenBank protein]).
Glycoside Hydrolases (GH) in 21 proteins; GlycosylTransferases (GT) in 28 proteins; Carbohydrate Esterases (CE) in 3 proteins; Carbohydrate-Binding Modules (CBM) in 3 proteins

GH3
  MP213Fo_27300 (NagZ) [WOC17223.1]
GH23
  MP213Fo_16200 (MltC) [WOC16147.1]
  MP213Fo_13440 [WOC15885.1]
  MP213Fo_06300 [WOC15179.1]
  MP213Fo_24880 [WOC16988.1]
  MP213Fo_24440 [WOC16945.1]
GH25
  MP213Fo_24840 [WOC16984.1]
GH42
  MP213Fo_23340 [WOC16836.1]
GH102
  MP213Fo_15240 [WOC16064.1]
GH103
  MP213Fo_24830 [WOC16983.1]
  MP213Fo_22840 [WOC16791.1]
  MP213Fo_13830 [WOC15923.1]
  MP213Fo_19000 [WOC16417.1]
GH108
  MP213Fo_05140 [WOC15063.1]
GHnc
  MP213Fo_06630 [WOC15211.1]
  MP213Fo_12310 [WOC15772.1]
  MP213Fo_04160 [WOC14968.1]
  MP213Fo_08750 [WOC15421.1]
  MP213Fo_00220 [WOC14582.1]
GT2
  MP213Fo_10470 [WOC15591.1]
  MP213Fo_00410 [WOC14601.1]
  MP213Fo_00320 (WbbD) [WOC14592.1]
  MP213Fo_29030 [WOC17391.1]
  MP213Fo_10440 [WOC15588.1]
GT4
  MP213Fo_24500 (Msha_3) [WOC16951.1]
  MP213Fo_04000 (Msha_1) [WOC14952.1]
  MP213Fo_10380 [WOC15582.1]
  MP213Fo_10390 (Msha_2) [WOC15583.1]
GT19
  MP213Fo_02520 (LpxB) [WOC14808.1]
GT20
  MP213Fo_16850 (OtsA) [WOC16211.1]
GT25
  MP213Fo_20800 [WOC16596.1]
  MP213Fo_12180 [WOC15760.1]
  MP213Fo_09910 [WOC15535.1]
  MP213Fo_07600 [WOC15307.1]
GT28
  MP213Fo_24970 (MurG) [WOC16997.1]
GT30
  MP213Fo_09380 (WaaA) [WOC15483.1]
GT32
  MP213Fo_28220 [WOC17312.1]
  MP213Fo_12190 [WOC15761.1]
GT51
  MP213Fo_19460 (Mtga_3) [WOC16463.1]
  MP213Fo_27650 (MrcA) [WOC17257.1]
  MP213Fo_22370 (Mtga_4) [WOC16745.1]
  MP213Fo_06800 (Mtga_1) [WOC15228.1]
  MP213Fo_13060 (Mtga_2) [WOC15847.1]
GT84+GH189+GH94
  MP213Fo_13130 (NdvB) [WOC15854.1]
GT102+GT103
  MP213Fo_00340 [WOC14594.1]
GT119
  MP213Fo_24960 (FtsW) [WOC16996.1]
CE4
  MP213Fo_07480 [WOC15295.1]
CE9
  MP213Fo_23630 (AgaaII) [WOC16865.1]
CE11
  MP213Fo_25050 (LpxC) [WOC17005.1]
CBM50
  MP213Fo_15090 (KbP) [WOC16049.1]
  MP213Fo_05900 [WOC15139.1]
CBM50+CBM50
  MP213Fo_27380 [WOC17231.1]

The entry described above is Pseudochrobactrum sp. MP213Fo.